Pyrroloquinoline quinone biosynthesis in Labrys okinawensis

Class: Cofactor biosynthesis. Proteins placed by automatic annotation (unreviewed entries).

Member: pyrroloquinoline-quinone synthase (EC 1.3.3.11). Genes: pqqC (C5L14_19455, A0A2S9Q8R5)
  6-(2-amino-2-carboxyethyl)-7,8-dioxo-1,2,3,4,7,8-hexahydroquinoline-2,4-dicarboxylate + 3 O2 = pyrroloquinoline quinone + 2 H2O2 + 2 H2O + H(+) [RHEA:10692]
Member: PqqA peptide cyclase (EC 1.21.98.4). Genes: pqqE (C5L14_19465, A0A2S9Q8S0)
  [PQQ precursor protein] + S-adenosyl-L-methionine = E-Y cross-linked-[PQQ precursor protein] + 5'-deoxyadenosine + L-methionine + H(+) [RHEA:56836]
Other members. Genes: pqqA (C5L14_19445, A0A2S9Q8Q7), pqqD (C5L14_19460, A0A2S9Q8U8), pqqB (C5L14_19450, A0A2S9Q9B3)
